Pathway: Amino sugar and nucleotide sugar metabolism - Catellatospora sp. IY07-71
KEGG pathway cati00520
Organism: Catellatospora sp. IY07-71 (Prokaryotes > Bacteria > Actinomycetota > Catellatospora)
Genes are placed on KEGG's reference pathway by orthology. The organism may not use every step.
Class: Metabolism > Carbohydrate metabolism

[UDP-MurNAc biosynthesis, Fru-6P => UDP-MurNAc (module M00995, complete in this genome)]
1) D-Fructose 6-phosphate => D-Glucosamine 6-phosphate. L-Glutamine + D-Fructose 6-phosphate <=> L-Glutamate + D-Glucosamine 6-phosphate (R00768, EC 2.6.1.16). Catalysed by glutamine---fructose-6-phosphate transaminase (isomerizing): glmS (CS0771_06600), CS0771_20570.
2) D-Glucosamine 6-phosphate <=> alpha-D-Glucosamine 1-phosphate. alpha-D-Glucosamine 1-phosphate <=> D-Glucosamine 6-phosphate (R02060, EC 5.4.2.10). Catalysed by phosphoglucosamine mutase: glmM (CS0771_06620).
3) alpha-D-Glucosamine 1-phosphate => N-Acetyl-alpha-D-glucosamine 1-phosphate. Acetyl-CoA + alpha-D-Glucosamine 1-phosphate <=> CoA + N-Acetyl-alpha-D-glucosamine 1-phosphate (R05332, EC 2.3.1.157). Catalysed by bifunctional UDP-N-acetylglucosamine pyrophosphorylase / glucosamine-1-phosphate N-acetyltransferase: glmU (CS0771_18060).
4) N-Acetyl-alpha-D-glucosamine 1-phosphate => UDP-N-acetyl-alpha-D-glucosamine. UTP + N-Acetyl-alpha-D-glucosamine 1-phosphate <=> Diphosphate + UDP-N-acetyl-alpha-D-glucosamine (R00416, EC 2.7.7.23). Catalysed by bifunctional UDP-N-acetylglucosamine pyrophosphorylase / glucosamine-1-phosphate N-acetyltransferase: glmU.
5) UDP-N-acetyl-alpha-D-glucosamine => UDP-N-acetyl-3-(1-carboxyvinyl)-D-glucosamine. Phosphoenolpyruvate + UDP-N-acetyl-alpha-D-glucosamine <=> UDP-N-acetyl-3-(1-carboxyvinyl)-D-glucosamine + Orthophosphate (R00660, EC 2.5.1.7). Catalysed by UDP-N-acetylglucosamine 1-carboxyvinyltransferase: murA_2 (CS0771_74660), murA_1 (CS0771_21750).
6) UDP-N-acetyl-3-(1-carboxyvinyl)-D-glucosamine => UDP-N-acetylmuramate. UDP-N-acetylmuramate + NAD+ <=> UDP-N-acetyl-3-(1-carboxyvinyl)-D-glucosamine + NADH + H+ (R03191, EC 1.3.1.98). Catalysed by UDP-N-acetylmuramate dehydrogenase: murB (CS0771_09010). Alternatively: UDP-N-acetylmuramate + NADP+ <=> UDP-N-acetyl-3-(1-carboxyvinyl)-D-glucosamine + NADPH + H+ (R03192, EC 1.3.1.98). Catalysed by UDP-N-acetylmuramate dehydrogenase: murB.

[GDP-Man biosynthesis, Fru-6P => GDP-Man (module M01000, complete in this genome)]
1) D-Fructose 6-phosphate <=> D-Mannose 6-phosphate. D-Mannose 6-phosphate <=> D-Fructose 6-phosphate (R00772, EC 5.3.1.8). Catalysed by mannose-6-phosphate isomerase: CS0771_04380; glucose/mannose-6-phosphate isomerase: CS0771_04400.
2) D-Mannose 6-phosphate <=> D-Mannose 1-phosphate (R01818, EC 5.4.2.8). Catalysed by phosphomannomutase: manB (CS0771_04420), CS0771_18640.
3) D-Mannose 1-phosphate <=> GDP-mannose. GTP + D-Mannose 1-phosphate <=> Diphosphate + GDP-mannose (R00885, EC 2.7.7.13). Catalysed by mannose-1-phosphate guanylyltransferase: CS0771_04690.

[UDP-Gal biosynthesis, Gal => UDP-Gal (module M00554, complete in this genome)]
1) alpha-D-Galactose => alpha-D-Galactose 1-phosphate. ATP + alpha-D-Galactose <=> ADP + alpha-D-Galactose 1-phosphate (R01092, EC 2.7.1.6). Catalysed by galactokinase: galK (CS0771_18170).
2) alpha-D-Galactose 1-phosphate <=> UDP-alpha-D-galactose. UDP-glucose + alpha-D-Galactose 1-phosphate <=> D-Glucose 1-phosphate + UDP-alpha-D-galactose (R00955, EC 2.7.7.12). Catalysed by UDPglucose--hexose-1-phosphate uridylyltransferase: galT (CS0771_05790).

[UDP-Glc biosynthesis, Glc => UDP-Glc (module M00549, partly present)]
1) alpha-D-Glucose => alpha-D-Glucose 6-phosphate. ATP + alpha-D-Glucose <=> ADP + alpha-D-Glucose 6-phosphate (R01786, EC 2.7.1.2). Catalysed by glucokinase: CS0771_53430, CS0771_69520, CS0771_74300, CS0771_09680. Alternatively: Polyphosphate + alpha-D-Glucose <=> Polyphosphate + alpha-D-Glucose 6-phosphate (R02189, EC 2.7.1.63). Catalysed by polyphosphate glucokinase: CS0771_77310.
2) alpha-D-Glucose 6-phosphate <=> D-Glucose 1-phosphate. Reaction R00959. No gene is listed for this step.
3) D-Glucose 1-phosphate <=> UDP-glucose. UTP + D-Glucose 1-phosphate <=> Diphosphate + UDP-glucose (R00289, EC 2.7.7.9). Catalysed by UTP--glucose-1-phosphate uridylyltransferase: CS0771_17860.

[Further reactions]
- UDP-glucose => UDP-glucuronate. UDP-glucose + H2O + 2 NAD+ <=> UDP-glucuronate + 2 NADH + 2 H+ (R00286, EC 1.1.1.22). Catalysed by UDPglucose 6-dehydrogenase: CS0771_04870, CS0771_29330.
- UDP-glucose <=> UDP-alpha-D-galactose (R00291, EC 5.1.3.2). Catalysed by UDP-glucose 4-epimerase: galE (CS0771_68070), CS0771_08620, CS0771_18180, wcaG (CS0771_21250), CS0771_39050.
- Chitin => N-Acetyl-D-glucosamine. Chitin + H2O <=> N-Acetyl-D-glucosamine + Chitin (R01206, EC 3.2.1.14). Catalysed by chitinase: CS0771_42570, CS0771_56020, CS0771_03860, CS0771_04770, CS0771_06850, CS0771_20880, CS0771_38400.
- N-Acetyl-D-mannosamine 6-phosphate <=> N-Acetyl-D-glucosamine 6-phosphate. N-Acetyl-D-glucosamine 6-phosphate <=> N-Acetyl-D-mannosamine 6-phosphate (R02087, EC 5.1.3.9). Catalysed by N-acylglucosamine-6-phosphate 2-epimerase: nanE (CS0771_53400).
- N-Acetyl-D-glucosamine 6-phosphate => D-Glucosamine 6-phosphate. N-Acetyl-D-glucosamine 6-phosphate + H2O <=> D-Glucosamine 6-phosphate + Acetate (R02059, EC 3.5.1.25). Catalysed by N-acetylglucosamine-6-phosphate deacetylase: CS0771_09690.
- Chitin => Chitobiose. Chitin + H2O <=> Chitobiose + Chitin (R02334, EC 3.2.1.14). Catalysed by chitinase: CS0771_42570, CS0771_56020, CS0771_03860, CS0771_04770, CS0771_06850, CS0771_20880, CS0771_38400.
- Chitobiose => N-Acetyl-D-glucosamine. Chitobiose + H2O <=> 2 N-Acetyl-D-glucosamine (R00022, EC 3.2.1.52). Catalysed by beta-N-acetylhexosaminidase: CS0771_58080, CS0771_75780, CS0771_76570, nagZ (CS0771_22150), CS0771_36650; hexosaminidase: CS0771_47280, CS0771_58260, CS0771_26470.
- N-Acetylmuramic acid 6-phosphate <=> N-Acetyl-D-glucosamine 6-phosphate. (R)-Lactate + N-Acetyl-D-glucosamine 6-phosphate <=> N-Acetylmuramic acid 6-phosphate + H2O (R08555, EC 4.2.1.126). Catalysed by N-acetylmuramic acid 6-phosphate etherase: murQ_2 (CS0771_47260), murQ_1 (CS0771_01730).
- alpha-D-Glucose 6-phosphate <=> beta-D-Fructose 6-phosphate (R02740, EC 5.3.1.9). Catalysed by glucose-6-phosphate isomerase: pgi (CS0771_72110); glucose/mannose-6-phosphate isomerase: CS0771_04400.
- alpha-D-Glucose 6-phosphate <=> D-Fructose 6-phosphate (R13199, EC 5.3.1.9). Catalysed by glucose-6-phosphate isomerase: pgi; glucose/mannose-6-phosphate isomerase: CS0771_04400.
- 1,4-beta-D-Xylan => D-Xylose. D-Xylose + 1,4-beta-D-Xylan <=> 1,4-beta-D-Xylan + H2O (R01433, EC 3.2.1.37). Catalysed by xylan 1,4-beta-xylosidase: xynB2 (CS0771_47000), CS0771_65340, CS0771_29140, CS0771_34610.
- Arabinan => L-Arabinose. Arabinan + H2O <=> Arabinan + L-Arabinose (R01762, EC 3.2.1.55). Catalysed by alpha-L-arabinofuranosidase: abf2 (CS0771_44980), CS0771_46980; arabinoxylan arabinofuranohydrolase: CS0771_59230; non-reducing end alpha-L-arabinofuranosidase: abfA_1 (CS0771_59190).
- D-Fructose => D-Fructose 6-phosphate. ATP + D-Fructose <=> ADP + D-Fructose 6-phosphate (R00760, EC 2.7.1.4). Catalysed by fructokinase: CS0771_19090.

[Other genes on the map]
- rkpL (CS0771_17310): UDP-N-acetylglucosamine 4,6-dehydratase (inverting) [K15894; EC 4.2.1.115]
- CS0771_67980: aminotransferase [K13010; EC 2.6.1.102]
- CS0771_68080: pyridoxal phosphate-dependent aminotransferase [K13010; EC 2.6.1.102]
- CS0771_12420: NAD-dependent epimerase [K12454; EC 5.1.3.10]

[Compounds on the reference map, across all species]
UDP-glucose; D-Glucose; UDP-N-acetyl-alpha-D-glucosamine; UDP-alpha-D-galactose; D-Fructose 6-phosphate; D-Fructose; GDP-mannose; D-Glucose 1-phosphate; CMP-N-acetylneuraminate; N-Acetyl-D-glucosamine; D-Mannose; UDP-glucuronate; D-Xylose; UDP-D-xylose; D-Glucuronate; UDP-N-acetyl-D-galactosamine; D-Arabinose; L-Arabinose; alpha-D-Glucose; N-Acetylneuraminate; D-Mannose 6-phosphate; GDP-L-fucose; D-Glucosamine; D-Galacturonate; D-Glucosamine 6-phosphate; N-Acetyl-D-glucosamine 6-phosphate; GDP-glucose; alpha-D-Galactose 1-phosphate; Chitin; ADP-glucose; CDP-glucose; UDP-D-galacturonate; D-Mannose 1-phosphate; N-Acetyl-D-mannosamine; alpha-D-Glucose 6-phosphate; Pectin; Chitosan; UDP-L-arabinose; GDP-D-mannuronate; alpha-D-Galactose; Ferricytochrome b5; Ferrocytochrome b5; L-Fucose; UDP-N-acetylmuramate; N-Acetyl-D-galactosamine; UDP-N-acetyl-D-mannosamine; CDP-4-dehydro-6-deoxy-D-glucose; GDP-4-dehydro-6-deoxy-D-mannose; UDP-apiose; Chitobiose; CDP-abequose; UDP-L-rhamnose; GDP-L-galactose; 1,4-beta-D-Xylan; Arabinan; N-Acetylmuramate; GDP-6-deoxy-D-talose; L-Fucose 1-phosphate; GDP-6-deoxy-D-mannose; N-Glycoloyl-neuraminate; CDP-3,6-dideoxy-D-glucose; CDP-3,6-dideoxy-D-mannose; CMP-N-glycoloylneuraminate; UDP-alpha-D-galactofuranose; beta-L-Arabinose 1-phosphate; 1-Phospho-alpha-D-galacturonate; UDP-4-dehydro-6-deoxy-D-glucose; N-Acetyl-D-mannosamine 6-phosphate; CDP-4-dehydro-3,6-dideoxy-D-glucose; N-Acetyl-alpha-D-glucosamine 1-phosphate; UDP-N-acetyl-2-amino-2-deoxy-D-glucuronate; UDP-2-acetamido-4-dehydro-2,6-dideoxyglucose; UDP-2-acetamido-4-amino-2,4,6-trideoxy-alpha-D-glucose; UDP-N-acetyl-3-(1-carboxyvinyl)-D-glucosamine; D-Glucuronate 1-phosphate; D-Glucosaminide; alpha-D-Glucosamine 1-phosphate; UDP-N-acetyl-D-mannosaminouronate; N-Acetylneuraminate 9-phosphate; D-Galactosamine 6-phosphate; UDP-6-sulfoquinovose; UDP-N-acetyl-D-galactosaminuronic acid; GDP-L-gulose; UDP-L-Ara4N; UDP-L-Ara4FN; UDP-L-Ara4O; Undecaprenyl phosphate alpha-L-Ara4FN; Undecaprenyl phosphate alpha-L-Ara4N; alpha-D-Arabinopyranose 1-phosphate; N-Acetylmuramic acid 6-phosphate; GDP-D-arabinopyranose; CDP-4-dehydro-3,6-dideoxy-D-glucose epimer; CDP-ascarylose; UDP-4-keto-rhamnose; N-Acetyl-alpha-D-galactosamine 1-phosphate; UDP-L-arabinofuranose; UDP-2,3-diacetamido-2,3-dideoxy-alpha-D-glucuronate; UDP-2,3-diacetamido-2,3-dideoxy-alpha-D-mannuronate; 1,6-Anhydro-N-acetyl-beta-muramate; UDP-2-acetamido-2,6-dideoxy-beta-L-arabino-hexos-4-ulose; UDP-4-amino-4,6-dideoxy-N-acetyl-beta-L-altrosamine; UDP-2,4-bis(acetamido)-2,4,6-trideoxy-beta-L-altropyranose; 2,4-Bis(acetamido)-2,4,6-trideoxy-beta-L-altropyranose; Pseudaminic acid; CMP-pseudaminic acid; UDP-N,N'-diacetylbacillosamine; UDP-2-acetamido-3-amino-2,3-dideoxy-alpha-D-glucuronate; UDP-2-acetamido-2-deoxy-alpha-D-ribo-hex-3-uluronate; N,N'-Diacetyllegionaminate; CMP-N,N'-diacetyllegionaminate; 2,4-Diacetamido-2,4,6-trideoxy-D-mannopyranose; GDP-4-amino-4,6-dideoxy-alpha-D-mannose; GDP-4-acetamido-4,6-dideoxy-alpha-D-mannose; 3-Deoxy-D-glycero-D-galacto-non-2-ulopyranosonate; N-Acetylmuramic acid alpha-1-phosphate; 3-Deoxy-D-glycero-D-galacto-non-2-ulopyranosonate 9-phosphate; CMP-3-deoxy-D-glycero-D-galacto-non-2-ulopyranosonate; alpha-D-Galactosamine 1-phosphate

[Modules complete in this genome]
- UDP-Gal biosynthesis, Gal => UDP-Gal (M00554)
- UDP-GlcNAc biosynthesis, prokaryotes, Fru-6P => UDP-GlcNAc (M00909)
- UDP-MurNAc biosynthesis, Fru-6P => UDP-MurNAc (M00995)
- GDP-Man biosynthesis, Fru-6P => GDP-Man (M01000)

[Related pathways]
- Glycolysis / Gluconeogenesis; Pentose and glucuronate interconversions; Fructose and mannose metabolism; Galactose metabolism; Ascorbate and aldarate metabolism; Starch and sucrose metabolism; Polyketide sugar unit biosynthesis; Lipopolysaccharide biosynthesis; Peptidoglycan biosynthesis
